Menaquinone biosynthesis in Buceros rhinoceros silvestris

Class: Quinol/quinone metabolism. Proteins placed by automatic annotation (unreviewed entries).

Member: 4-hydroxybenzoate polyprenyltransferase (EC 2.5.1.39). Genes: N320_00533 (A0A091H2P4)
  menadiol + (2E,6E,10E)-geranylgeranyl diphosphate = menaquinol-4 + diphosphate [RHEA:74083]
  all-trans-decaprenyl diphosphate + 4-hydroxybenzoate = 4-hydroxy-3-(all-trans-decaprenyl)benzoate + diphosphate [RHEA:44564]
